One subsystem of 83262.18 (emmamglass/ProbioticsAndWomensHealth), a genome-scale metabolic model of Mycobacteroides immunogenum: 6 reactions and 2 genes.
The model file names no subsystems; reactions are grouped by the subsystem or pathway that their identifiers have in BiGG, VMH, KEGG or MetaCyc, so a group may be only a fragment of its pathway.
Identifiers like miz:BAB75_13455 are KEGG genes, often of other species, which seem to stand in for this genome's matching genes.

- 2-(2'-Methylthio)ethylmalate <-> 3-(2'-Methylthio)ethylmalate in the cytosol. 2-(2'-methylthio)ethylmalate hydroxymutase (EC 5.4.4.-), encoded by miz:BAB75_13455 or miz:BAB75_17585.
- 2-(7'-Methylthio)heptylmalate <-> 3-(7'-Methylthio)heptylmalate in the cytosol. 2-(3'-methylthio)heptylmalate hydroxymutase (EC 5.4.4.-), encoded by miz:BAB75_13455 or miz:BAB75_17585.
- 2-(4'-Methylthio)butylmalate <-> 3-(4'-Methylthio)butylmalate in the cytosol. 2-(3'-methylthio)butylmalate hydroxymutase (EC 5.4.4.-), encoded by miz:BAB75_13455 or miz:BAB75_17585.
- 2-(5'-Methylthio)pentylmalate <-> 3-(5'-Methylthio)pentylmalate in the cytosol. 2-(3'-methylthio)pentylmalate hydroxymutase (EC 5.4.4.-), encoded by miz:BAB75_13455 or miz:BAB75_17585.
- 2-(6'-Methylthio)hexylmalate <-> 3-(6'-Methylthio)hexylmalate in the cytosol. 2-(3'-methylthio)hexylmalate hydroxymutase (EC 5.4.4.-), encoded by miz:BAB75_13455 or miz:BAB75_17585.
- 2-(3'-Methylthio)propylmalate <-> 3-(3'-Methylthio)propylmalate in the cytosol. 2-(3'-methylthio)propylmalate hydroxymutase (EC 5.4.4.-), encoded by miz:BAB75_13455 or miz:BAB75_17585.

Genes: miz:BAB75_13455, miz:BAB75_17585

Subsystem: Glucosinolate biosynthesis